Organism: Lutimaribacter pacificus. Proteins placed by automatic annotation (unreviewed entries).

Sub-pathway: D-alanine from L-alanine
Step 1 of 1: alanine racemase (EC 5.1.1.1). Genes: SAMN05444142_101919 (A0A1H0ATU7)
  L-alanine = D-alanine [RHEA:20249]

Pathway: D-alanine biosynthesis (amino-acid biosynthesis) in Lutimaribacter pacificus.
